Membrane Lipid Metabolism in Listeria grayi DSM 20601
Subsystem of EMBL GEMs Listeria grayi DSM 20601, a genome-scale metabolic model of Listeria grayi DSM 20601. It holds 36 reactions and 14 genes.
The model file names no subsystems; reactions are grouped by the subsystem or pathway that their identifiers have in BiGG, VMH, KEGG or MetaCyc, so a group may be only a fragment of its pathway.

1. Acyl-CoA dehydrogenase (butanoyl-CoA) (ACOAD1f), EC 1.3.99.3
   Butanoyl-CoA + FAD ⇌ Crotonoyl-CoA + FADH2  (cytosol)

2. 3-hydroxyacyl-CoA dehydratase (3-hydroxybutanoyl-CoA) (ECOAH1), EC 4.2.1.55
   (S)-3-Hydroxybutanoyl-CoA ⇌ Crotonoyl-CoA + H2O  (cytosol)

3. Acyl-CoA dehydrogenase (tetradecanoyl-CoA) (ACOAD6f), EC 1.3.99.3
   FAD + Tetradecanoyl-CoA (n-C14:0CoA) ⇌ FADH2 + Trans-Tetradec-2-enoyl-CoA  (cytosol)

4. 3-cis-2-trans-enoyl-CoA isomerase (CTECOAI6), EC 5.3.3.8
   Tetradecenoyl-CoA (n-C14:1CoA) ⇌ Trans-Tetradec-2-enoyl-CoA  (cytosol)
   Genes: WP_003757009.1

5. 3-hydroxyacyl-CoA dehydratase (3-hydroxytetradecanoyl-CoA) (ECOAH6), EC 4.2.1.74
   (S)-3-Hydroxytetradecanoyl-CoA ⇌ H2O + Trans-Tetradec-2-enoyl-CoA  (cytosol)

6. 3-cis-2-trans-enoyl-CoA isomerase (CTECOAI7), EC 5.3.3.8
   Hexadecenoyl-CoA (n-C16:1CoA) ⇌ Trans-Hexadec-2-enoyl-CoA  (cytosol)
   Genes: WP_003757009.1

7. 3-hydroxyacyl-CoA dehydratase (3-hydroxyhexadecanoyl-CoA) (ECOAH7), EC 4.2.1.74
   (S)-3-Hydroxyhexadecanoyl-CoA ⇌ H2O + Trans-Hexadec-2-enoyl-CoA  (cytosol)

8. 3-cis-2-trans-enoyl-CoA isomerase (CTECOAI8), EC 5.3.3.8
   Octadecenoyl-CoA (n-C18:1CoA) ⇌ Trans-Octadec-2-enoyl-CoA  (cytosol)
   Genes: WP_003757009.1

9. 3-hydroxyacyl-CoA dehydratase (3-hydroxyoctadecanoyl-CoA) (ECOAH8), EC 4.2.1.134
   (S)-3-Hydroxyoctadecanoyl-CoA ⇌ H2O + Trans-Octadec-2-enoyl-CoA  (cytosol)

10. 3-hydroxyacyl-CoA dehydrogenase (3-oxododecanoyl-CoA) (HACD5i), EC 1.1.1.35
   (S)-3-Hydroxydodecanoyl-CoA + NAD+ → 3-Oxododecanoyl-CoA + H+ + NADH  (cytosol)
   Genes: WP_003757009.1

11. Acetyl-CoA C-acyltransferase (decanoyl-CoA) (r) (ACACT5r), EC 2.3.1.9
   3-Oxododecanoyl-CoA + CoA → Acetyl-CoA + Decanoyl-CoA (n-C10:0CoA)  (cytosol)
   Genes: WP_003756255.1 or WP_003757548.1

12. Acetyl-CoA C-acetyltransferase (ACACT1r), EC 2.3.1.9
   2 Acetyl-CoA ⇌ Acetoacetyl-CoA + CoA  (cytosol)
   Genes: WP_003756255.1 or WP_003757548.1

13. 3-hydroxyacyl-CoA dehydrogenase (acetoacetyl-CoA) (HACD1), EC 1.1.1.35
   Acetoacetyl-CoA + H+ + NADH ⇌ (S)-3-Hydroxybutanoyl-CoA + NAD+  (cytosol)

14. 3-hydroxyacyl-CoA dehydrogenase (acetoacetyl-CoA) (HACD1i), EC 1.1.1.35
   (S)-3-Hydroxybutanoyl-CoA + NAD+ → Acetoacetyl-CoA + H+ + NADH  (cytosol)
   Genes: WP_003757009.1

15. Acetyl-CoA C-acyltransferase (butanoyl-CoA) (r) (ACACT2r), EC 2.3.1.9
   Acetyl-CoA + Butanoyl-CoA ⇌ 3-Oxohexanoyl-CoA + CoA  (cytosol)
   Genes: WP_003756255.1 or WP_003757548.1

16. Acetyl-CoA C-acyltransferase (hexanoyl-CoA) (r) (ACACT3r), EC 2.3.1.9
   Acetyl-CoA + Hexanoyl-CoA (n-C6:0CoA) ⇌ 3-Oxooctanoyl-CoA + CoA  (cytosol)
   Genes: WP_003756255.1 or WP_003757548.1

17. 3-hydroxyacyl-CoA dehydrogenase (3-oxooctanoyl-CoA) (HACD3), EC 1.1.1.35
   3-Oxooctanoyl-CoA + H+ + NADH ⇌ (S)-3-Hydroxyoctanoyl-CoA + NAD+  (cytosol)

18. 3-hydroxyacyl-CoA dehydrogenase (3-oxooctanoyl-CoA) (HACD3i), EC 1.1.1.35
   (S)-3-Hydroxyoctanoyl-CoA + NAD+ → 3-Oxooctanoyl-CoA + H+ + NADH  (cytosol)
   Genes: WP_003757009.1

19. Acetyl-CoA C-acyltransferase (octanoyl-CoA) (r) (ACACT4r), EC 2.3.1.9
   Acetyl-CoA + Octanoyl-CoA (n-C8:0CoA) ⇌ 3-Oxodecanoyl-CoA + CoA  (cytosol)
   Genes: WP_003756255.1 or WP_003757548.1

20. 3-hydroxyacyl-CoA dehydrogenase (3-oxodecanoyl-CoA) (HACD4), EC 1.1.1.35
   3-Oxodecanoyl-CoA + H+ + NADH ⇌ (S)-3-Hydroxydecanoyl-CoA + NAD+  (cytosol)

21. 3-hydroxyacyl-CoA dehydratase (3-hydroxydecanoyl-CoA) (ECOAH4), EC 4.2.1.74
   (S)-3-Hydroxydecanoyl-CoA ⇌ Trans-Dec-2-enoyl-CoA + H2O  (cytosol)

22. Acyl-CoA dehydrogenase (decanoyl-CoA) (ACOAD4f), EC 1.3.99.3
   Decanoyl-CoA (n-C10:0CoA) + FAD ⇌ Trans-Dec-2-enoyl-CoA + FADH2  (cytosol)

23. 3-hydroxyacyl-CoA dehydrogenase (3-oxodecanoyl-CoA) (HACD4i), EC 1.1.1.35
   (S)-3-Hydroxydecanoyl-CoA + NAD+ → 3-Oxodecanoyl-CoA + H+ + NADH  (cytosol)
   Genes: WP_003757009.1

24. Acetyl-CoA C-acyltransferase (dodecanoyl-CoA) (r) (ACACT6r), EC 2.3.1.9
   Acetyl-CoA + Dodecanoyl-CoA (n-C12:0CoA) ⇌ 3-Oxotetradecanoyl-CoA + CoA  (cytosol)
   Genes: WP_003756255.1 or WP_003757548.1

25. Acetyl-CoA C-acyltransferase (tetradecanoyl-CoA) (r) (ACACT7r), EC 2.3.1.9
   Acetyl-CoA + Tetradecanoyl-CoA (n-C14:0CoA) ⇌ 3-Oxohexadecanoyl-CoA + CoA  (cytosol)
   Genes: WP_003756255.1 or WP_003757548.1

26. Acetyl-CoA acyltransferase (hexadecanoyl-CoA), (r) (ACACT8r)
   3-Oxooctadecanoyl-CoA + CoA ⇌ Acetyl-CoA + Palmitoyl-CoA (n-C16:0CoA)  (cytosol)
   Genes: WP_003756255.1 or WP_003757548.1

27. Acetyl-CoA carboxylase (ACCOAC), EC 6.4.1.2
   Acetyl-CoA + ATP + Bicarbonate → ADP + H+ + Malonyl-CoA + Phosphate  (cytosol)
   Genes: WP_003755589.1 and WP_003756035.1 and WP_003756037.1 and WP_003758434.1 and WP_040486443.1

28. Malonyl-CoA-ACP transacylase (MCOATA), EC 2.3.1.86
   Acyl carrier protein + Malonyl-CoA ⇌ CoA + Malonyl-[acyl-carrier protein]  (cytosol)

29. Beta-ketoacyl-ACP synthase (KAS14), EC 2.3.1.86
   Acetyl-ACP + H+ + Malonyl-[acyl-carrier protein] → Acyl carrier protein + Acetoacetyl-ACP + CO2  (cytosol)
   Genes: WP_003757839.1 or (EL241_RS10585 [WP_003754462_1] and fabF [WP_003754464_1])

30. Acetyl-CoA ACP transacylase (ACOATA), EC 2.3.1.86
   Acyl carrier protein + Acetyl-CoA ⇌ Acetyl-ACP + CoA  (cytosol)
   Genes: EL241_RS10585 [WP_003754462_1] or WP_003757839.1

31. Beta-ketoacyl-ACP synthase (2) (KAS15), EC 2.3.1.180
   Acetyl-CoA + H+ + Malonyl-[acyl-carrier protein] → Acetoacetyl-ACP + CO2 + CoA  (cytosol)
   Genes: WP_003757839.1 or (EL241_RS10585 [WP_003754462_1] and fabF [WP_003754464_1])

32. 3-hydroxy-myristoyl-ACP synthesis (KAS16)
   Dodecanoyl-ACP (n-C12:0ACP) + 2 H+ + Malonyl-[acyl-carrier protein] + NADPH → (R)-3-Hydroxytetradecanoyl-[acyl-carrier protein] + Acyl carrier protein + CO2 + NADP+  (cytosol)
   Genes: (EL241_RS10585 [WP_003754462_1] and fabF [WP_003754464_1] and WP_003754630.1) or (EL241_RS10585 [WP_003754462_1] and fabF [WP_003754464_1] and fabG [WP_003758645_1]) or (EL241_RS10585 [WP_003754462_1] and fabF [WP_003754464_1] and WP_040486509.1)

33. Malonyl-ACP decarboxylase (MACPD), EC 4.1.1.87
   H+ + Malonyl-[acyl-carrier protein] → Acetyl-ACP + CO2  (cytosol)
   Genes: fabF [WP_003754464_1] or WP_003757839.1

34. 3-hydroxyacyl-CoA dehydrogenase (3-oxotetradecanoyl-CoA) (HACD6i), EC 1.1.1.35
   (S)-3-Hydroxytetradecanoyl-CoA + NAD+ → 3-Oxotetradecanoyl-CoA + H+ + NADH  (cytosol)
   Genes: WP_003757009.1

35. 3-hydroxyacyl-CoA dehydrogenase (3-oxohexadecanoyl-CoA) (HACD7i), EC 1.1.1.35
   (S)-3-Hydroxyhexadecanoyl-CoA + NAD+ → 3-Oxohexadecanoyl-CoA + H+ + NADH  (cytosol)
   Genes: WP_003757009.1

36. 3-hydroxyacyl-CoA dehydrogenase (3-oxooctadecanoyl-CoA) (HACD8i), EC 1.1.1.35
   (S)-3-Hydroxyoctadecanoyl-CoA + NAD+ → 3-Oxooctadecanoyl-CoA + H+ + NADH  (cytosol)
   Genes: WP_003757009.1

Genes: WP_003756255.1, WP_003757548.1, WP_003755589.1, WP_003756035.1, WP_003756037.1, WP_003758434.1, WP_040486443.1, EL241_RS10585, WP_003757839.1, WP_003757009.1, fabF, WP_003754630.1, fabG, WP_040486509.1